Acarbose and validamycin biosynthesis - Aliivibrio wodanis
KEGG pathway awd00525
Organism: Aliivibrio wodanis (Prokaryotes > Bacteria > other Gammaproteobacteria > Aliivibrio)
Projected from a reference pathway through KEGG orthologs, so not all of it need apply to this organism.
Class: Metabolism > Biosynthesis of other secondary metabolites

Reactions:
D-Glucose 1-phosphate => dTDP-glucose. dTTP + D-Glucose 1-phosphate <=> Diphosphate + dTDP-glucose (R02328, EC 2.7.7.24). Catalysed by glucose-1-phosphate thymidylyltransferase: rmlA (AWOD_I_0194).
dTDP-glucose => dTDP-4-oxo-6-deoxy-D-glucose. dTDP-glucose <=> dTDP-4-oxo-6-deoxy-D-glucose + H2O (R06513, EC 4.2.1.46). Catalysed by dTDP-glucose 4,6-dehydratase: AWOD_I_0199.

Compounds on the reference map, across all species:
D-Glucose 1-phosphate; dTDP-glucose; dTDP-4-amino-4,6-dideoxy-D-glucose; Acarbose; dTDP-4-oxo-6-deoxy-D-glucose; Validamycin A; 2-epi-5-epi-Valiolone; 2-epi-5-epi-Valiolone 7-phosphate; 5-epi-Valiolone 7-phosphate; 5-epi-Valiolone; 2-Keto-5-epi-valiolone; Valienone; Valienone 7-phosphate; Salbostatin; Cetoniacytone A; Validoxylamine A; alpha-D-Sedoheptulopyranose 7-phosphate; Acarbose 7IV-phosphate; 5-epi-Valiolol 7-phosphate; 1-epi-Valienol 7-phosphate; 1,7-Diphospho-1-epi-valienol; NDP-1-epi-valienol 7-phosphate; dTDP-acarviose-7-phosphate; 1-epi-Valienol 1-phosphate; NDP-1-epi-valienol; Salbostatin 6'-phosphate; Validamine 7-phosphate; Validone 7-phosphate; Validoxylamine A 7'-phosphate; 2-Amino-5-epi-valiolone; 2-Aminovalienone; Cetoniacytone B; Validamycin B; Valienol 1-phosphate; GDP-valienol; Valienol 7-phosphate

Related pathways:
Pentose phosphate pathway; Amino sugar and nucleotide sugar metabolism
